Dimethylallyl diphosphate biosynthesis in Thomasclavelia spiroformis DSM 1552

Class: Isoprenoid biosynthesis. Proteins placed by automatic annotation (unreviewed entries).

Sub-pathway: dimethylallyl diphosphate from (2E)-4-hydroxy-3-methylbutenyl diphosphate
Step 1 of 1: 4-hydroxy-3-methylbut-2-enyl diphosphate reductase (EC 1.17.7.4). Genes: ispH (CLOSPI_01868, B1C3Q0)
  isopentenyl diphosphate + 2 oxidized [2Fe-2S]-[ferredoxin] + H2O = (2E)-4-hydroxy-3-methylbut-2-enyl diphosphate + 2 reduced [2Fe-2S]-[ferredoxin] + 2 H(+) [RHEA:24488]
  dimethylallyl diphosphate + 2 oxidized [2Fe-2S]-[ferredoxin] + H2O = (2E)-4-hydroxy-3-methylbut-2-enyl diphosphate + 2 reduced [2Fe-2S]-[ferredoxin] + 2 H(+) [RHEA:24825]
